Pantothenate and CoA biosynthesis in unclassified Anaerostipes (metagenomic species pangenome msp_1906)
Subsystem of Gut microbiome atlas model msp_1906, a genome-scale metabolic model of unclassified Anaerostipes (metagenomic species pangenome msp_1906). It holds 8 reactions.
The model file names no subsystems; reactions are grouped by the subsystem or pathway that their identifiers have in BiGG, VMH, KEGG or MetaCyc, so a group may be only a fragment of its pathway.

reaction | equation | compartment | EC | gene rule | PMID
rxn00003: 2-Acetolactate pyruvate-lyase (carboxylating) | 2 Pyruvate + H+ -> CO2 + ALCTT | cytosol | 2.2.1.6, 4.1.3.18 | - | -
rxn00898: 2,3-Dihydroxy-3-methylbutanoate hydro-lyase | 2,3-Dihydroxy-isovalerate -> H2O + 3-Methyl-2-oxobutanoate | cytosol | 4.2.1.9 | - | -
rxn00912: 5,10-Methylenetetrahydrofolate:3-methyl-2-oxobutanoate | H2O + 3-Methyl-2-oxobutanoate + 5-10-Methylenetetrahydrofolate <-> Tetrahydrofolate + 2-Dehydropantoate | cytosol | 2.1.2.11 | - | -
rxn12510: ATP:pantothenate 4'-phosphotransferase | ATP + PAN -> ADP + 4-phosphopantothenate | cytosol | 2.7.1.33 | - | -
rxn09177: phosphopantothenate-cysteine ligase | CTP + L-Cysteine + 4-phosphopantothenate -> PPi + CMP + (R)-4'-Phosphopantothenoyl-L-cysteine | cytosol | 6.3.2.5 | - | -
rxn02341: N-[(R)-4'-Phosphopantothenoyl]-L-cysteine carboxy-lyase | H+ + (R)-4'-Phosphopantothenoyl-L-cysteine -> CO2 + Phosphopantetheine | cytosol | 4.1.1.36 | - | -
rxn02175: ATP:pantetheine-4'-phosphate adenylyltransferase | ATP + Phosphopantetheine <-> PPi + Dephospho-CoA | cytosol | 2.7.7.3 | - | -
rxn00100: ATP:dephospho-CoA 3'-phosphotransferase | ATP + Dephospho-CoA -> ADP + CoA | cytosol | 2.7.1.24 | - | -